Organism: Aureliella helgolandensis Q31a, genome GCF_007752135.1 (Planctomycetota); 36 of 67 orthologous groups of one pathway present.

- DusA, tRNA-dihydrouridine synthase (COG0042; EC 1.3.1.91): Q31a_RS01830 (WP_145073131.1, 384 aa), Q31a_RS04885 (WP_231691217.1, 362 aa)
- MiaA, tRNA A37 N6-isopentenylltransferase MiaA (COG0324; EC 2.5.1.75): Q31a_RS14395 (WP_197356821.1, 346 aa)
- MiaB, tRNA A37 methylthiotransferase MiaB (COG0621; EC 2.8.4.3): Q31a_RS10985 (WP_145077500.1, 479 aa), Q31a_RS15520 (WP_145079635.1, 476 aa)
- MiaE, tRNA isopentenyl-2-thiomethyl-A37 hydroxylase MiaE (COG4445): Q31a_RS26290 (WP_231690946.1, 207 aa)
- TsaB, tRNA A37 threonylcarbamoyladenosine modification protein TsaB (COG1214): Q31a_RS24620 (WP_197355635.1, 296 aa)
- TsaC, tRNA A37 threonylcarbamoyladenosine synthetase subunit TsaC/SUA5/YrdC (COG0009; EC 2.7.7.87): Q31a_RS11815 (WP_145077791.1, 326 aa), Q31a_RS18395 (WP_145081125.1, 383 aa)
- TsaD, tRNA A37 threonylcarbamoyltransferase TsaD (COG0533; EC 2.3.1.234): Q31a_RS21295 (WP_145082358.1, 342 aa)
- TsaE, tRNA A37 threonylcarbamoyladenosine biosynthesis protein TsaE (COG0802): Q31a_RS08380 (WP_145076543.1, 157 aa)
- TcdA, tRNA A37 threonylcarbamoyladenosine dehydratase (COG1179): Q31a_RS23690 (WP_231690913.1, 334 aa)
- Bud32, tRNA A37 threonylcarbamoyltransferase component Bud32 (COG3642): Q31a_RS30570 (WP_197355806.1, 410 aa)
- TrmB, tRNA G46 N7-methylase TrmB (COG0220; EC 2.1.1.33): Q31a_RS07420 (WP_231691106.1, 230 aa)
- TrmD, tRNA G37 N-methylase TrmD (COG0336; EC 2.1.1.228): Q31a_RS27375 (WP_145087699.1, 225 aa)
- MnmA, tRNA U34 2-thiouridine synthase MnmA/TrmU, contains the PP-loop ATPase domain (COG0482; EC 2.8.1.13): Q31a_RS29360 (WP_145086381.1, 369 aa)
- MnmC, tRNA U34 5-methylaminomethyl-2-thiouridine-forming methyltransferase MnmC (COG4121; EC 2.1.1.61): Q31a_RS10190 (WP_145077202.1, 277 aa)
- MnmE, tRNA U34 5-carboxymethylaminomethyl modifying GTPase MnmE/TrmE (COG0486): Q31a_RS01100 (WP_145072740.1, 510 aa), Q31a_RS06550 (WP_145075725.1, 408 aa)
- MnmG, tRNA U34 5-carboxymethylaminomethyl modifying enzyme MnmG/GidA (COG0445): Q31a_RS24915 (WP_197355647.1, 624 aa)
- PcnB, tRNA nucleotidyltransferase/poly(A) polymerase (COG0617; EC 2.7.7.72): Q31a_RS22695 (WP_145082864.1, 461 aa)
- QueA, S-adenosylmethionine:tRNA-ribosyltransferase-isomerase (queuine synthetase) (COG0809; EC 2.4.99.17): Q31a_RS23060 (WP_145082985.1, 361 aa)
- QueC, 7-cyano-7-deazaguanine synthase (queuosine biosynthesis) (COG0603; EC 6.3.4.20): Q31a_RS25350 (WP_145084217.1, 233 aa)
- QueD, 6-pyruvoyl-tetrahydropterin synthase (COG0720; EC 4.1.2.50): Q31a_RS20955 (WP_145082235.1, 141 aa), Q31a_RS27625 (WP_145085423.1, 170 aa)
- QueE, 7-carboxy-7-deazaguanine synthase NrdG/QueE (COG0602; EC:4.3.99.3): Q31a_RS03275 (WP_231691044.1, 239 aa)
- QueFC, NADPH-dependent 7-cyano-7-deazaguanine reductase QueF, C-terminal domain (COG0780; EC 1.7.1.13): Q31a_RS03270 (WP_145073940.1, 119 aa)
- QueG, Epoxyqueuosine reductase QueG (queuosine biosynthesis) (COG1600; EC 1.17.99.6): Q31a_RS24400 (WP_145083706.1, 424 aa)
- SpoU, tRNA G18 (ribose-2'-O)-methylase SpoU (COG0566; EC 2.1.1.34): Q31a_RS00100 (WP_197355957.1, 166 aa), Q31a_RS15390 (WP_145079572.1, 277 aa), Q31a_RS22385 (WP_197355521.1, 273 aa)
- TadA, tRNA(Arg) A34 adenosine deaminase TadA (COG0590; EC 3.5.4.33): Q31a_RS21340 (WP_261342683.1, 203 aa)
- RluF, tRNA(Tyr)-35 pseudouridylate synthase RluF (COG1187): Q31a_RS27345 (WP_231690971.1, 477 aa)
- Tgt, Queuine/archaeosine tRNA-ribosyltransferase (COG0343; EC 2.4.2.29): Q31a_RS10305 (WP_261342710.1, 403 aa)
- TilS, tRNA(Ile)-lysidine synthase TilS/MesJ or tRNA-C32 2-thiocytidine synthase TtcA (COG0037; EC 6.3.4.19;EC 2.8.1.-): Q31a_RS10295 (WP_145077241.1, 357 aa)
- Trm4, tRNA-C34 or C48 C5-methylase Trm4/Trm9 (COG0144; EC:2.1.1.229;EC 2.1.1.-): Q31a_RS29000 (WP_145086200.1, 489 aa)
- Dcm, tRNA-C38 C5-methylase DNMT2/TRDMT1 (COG0270; EC 2.1.1.204): Q31a_RS04045 (WP_145074353.1, 358 aa)
- CmoM, tRNA-U34 5-carboxymethoxyuridine methylase CmoM (COG2227; EC:2.1.1.-): Q31a_RS11920 (WP_145077825.1, 405 aa), Q31a_RS14975 (WP_145079339.1, 238 aa), Q31a_RS19945 (WP_145081866.1, 241 aa), Q31a_RS26360 (WP_231690947.1, 259 aa)
- TapT, tRNA-U47 aminocarboxypropyltransferase TapT (COG1187; EC:2.5.1.25): Q31a_RS27345 (WP_231690971.1, 477 aa)
- TrmK, tRNA-A22 N1-methylase (COG2384; EC 2.1.1.217): Q31a_RS04575 (WP_145074679.1, 219 aa)
- TrmL, tRNA(Leu) C34 or U34 (ribose-2'-O)-methylase TrmL, contains SPOUT domain (COG0219; EC 2.1.1.207): Q31a_RS04425 (WP_145074570.1, 177 aa)
- TruA, tRNA-U38,U39,U40 pseudouridine synthase TruA (COG0101; EC 5.4.99.12): Q31a_RS25820 (WP_145084483.1, 283 aa)
- TruB, tRNA-U55 pseudouridine synthase TruB (COG0130; EC 5.4.99.25): Q31a_RS10685 (WP_145077384.1, 307 aa)
Not found in this genome: Pcc1 (COG2892), Trm11 (COG1041), CCA1 (COG1746), Cgi121 (COG1617), Gcd14 (COG2519), Pus10 (COG1258), SEN2 (COG1676), SelU (COG2603), Tan1 (COG1818), Thg1 (COG4021), TiaS (COG1571), TmcA (COG1444), TmcAL (COG1323), Trl1 (COG5324), Trm5 (COG2520), Trm7 (COG0293), TrmA (COG2265), TrmFO (COG1206), TrmJ (COG0565), CmoB (COG0500), TrmN6 (COG4123), TrmO (COG1720), TrmR (COG4122), TrmY (COG1901), Trm1 (COG1867), Trm10 (COG2419), Trm14 (COG0116), TruD (COG0585), Tyw1 (COG0731), Tyw3 (COG1590),  (COG2117)

Pathway or system: tRNA modification.
